Organism: Mycobacterium nebraskense. Proteins placed by automatic annotation (unreviewed entries).

Other members. Genes: efp (AWC17_06665, A0A0F5MRD5)

Pathway: polypeptide chain elongation (protein biosynthesis) in Mycobacterium nebraskense.
